# Fatty acid biosynthesis - Bacillus glycinifermentans
KEGG pathway bgy00061
Organism: Bacillus glycinifermentans (Prokaryotes > Bacteria > Bacilli > Bacillus)
Derived from the reference map by orthology, which does not show that the pathway is active here.
Class: Metabolism > Lipid metabolism

## Fatty acid biosynthesis, elongation (module M00083, complete in this genome)
Step 1: Acetyl-[acyl-carrier protein] + Malonyl-[acyl-carrier protein] => Acetoacetyl-[acp]. Acetyl-[acyl-carrier protein] + Malonyl-[acyl-carrier protein] <=> Acetoacetyl-[acp] + CO2 + Acyl-carrier protein (R04355, EC 2.3.1.179). Catalysed by 3-oxoacyl-[acyl-carrier-protein] synthase II: fabF (BGLY_1249), BGLY_0678.
Step 2: Acetoacetyl-[acp] <=> (3R)-3-Hydroxybutanoyl-[acyl-carrier protein]. (3R)-3-Hydroxybutanoyl-[acyl-carrier protein] + NADP+ <=> Acetoacetyl-[acp] + NADPH + H+ (R04533, EC 1.1.1.100). Catalysed by 3-oxoacyl-[acyl-carrier protein] reductase: ytkK (BGLY_3467), BGLY_3116, BGLY_0612, yvaG (BGLY_2462), BGLY_1598, fabG2 (BGLY_2105), fabG1 (BGLY_1807).
Step 3: (3R)-3-Hydroxybutanoyl-[acyl-carrier protein] <=> But-2-enoyl-[acyl-carrier protein]. (3R)-3-Hydroxybutanoyl-[acyl-carrier protein] <=> But-2-enoyl-[acyl-carrier protein] + H2O (R04428, EC 4.2.1.59). Catalysed by 3-hydroxyacyl-[acyl-carrier-protein] dehydratase: BGLY_0505, fabZ (BGLY_4279).
Step 4: But-2-enoyl-[acyl-carrier protein] <=> Butyryl-[acp]. Butyryl-[acp] + NAD+ <=> But-2-enoyl-[acyl-carrier protein] + NADH + H+ (R04429, EC 1.3.1.9). Catalysed by enoyl-[acyl-carrier protein] reductase I: fabI (BGLY_1285). Alternatively: Butyryl-[acp] + NADP+ <=> But-2-enoyl-[acyl-carrier protein] + NADPH + H+ (R04430, EC 1.3.1.10, 1.3.1.104). Catalysed by enoyl-[acyl-carrier protein] reductase I: fabI; enoyl-[acyl-carrier protein] reductase III: fabL (BGLY_0909).
Step 5: Butyryl-[acp] + Malonyl-[acyl-carrier protein] => 3-Oxohexanoyl-[acp]. Butyryl-[acp] + Malonyl-[acyl-carrier protein] <=> 3-Oxohexanoyl-[acp] + CO2 + Acyl-carrier protein (R04952, EC 2.3.1.179). Catalysed by 3-oxoacyl-[acyl-carrier-protein] synthase II: fabF, BGLY_0678.
Step 6: 3-Oxohexanoyl-[acp] <=> (3R)-3-Hydroxyhexanoyl-[acyl-carrier protein]. (3R)-3-Hydroxyhexanoyl-[acyl-carrier protein] + NADP+ <=> 3-Oxohexanoyl-[acp] + NADPH + H+ (R04953, EC 1.1.1.100). Catalysed by 3-oxoacyl-[acyl-carrier protein] reductase: ytkK, BGLY_3116, BGLY_0612, yvaG, BGLY_1598, fabG2, fabG1.
Step 7: (3R)-3-Hydroxyhexanoyl-[acyl-carrier protein] <=> trans-Hex-2-enoyl-[acp]. (3R)-3-Hydroxyhexanoyl-[acyl-carrier protein] <=> trans-Hex-2-enoyl-[acp] + H2O (R04954, EC 4.2.1.59). Catalysed by 3-hydroxyacyl-[acyl-carrier-protein] dehydratase: BGLY_0505, fabZ.
Step 8: trans-Hex-2-enoyl-[acp] <=> Hexanoyl-[acp]. Hexanoyl-[acp] + NAD+ <=> trans-Hex-2-enoyl-[acp] + NADH + H+ (R04955, EC 1.3.1.9). Catalysed by enoyl-[acyl-carrier protein] reductase I: fabI. Alternatively: Hexanoyl-[acp] + NADP+ <=> trans-Hex-2-enoyl-[acp] + NADPH + H+ (R04956, EC 1.3.1.10, 1.3.1.104). Catalysed by enoyl-[acyl-carrier protein] reductase I: fabI; enoyl-[acyl-carrier protein] reductase III: fabL.
Step 9: Hexanoyl-[acp] + Malonyl-[acyl-carrier protein] => 3-Oxooctanoyl-[acp]. Hexanoyl-[acp] + Malonyl-[acyl-carrier protein] <=> 3-Oxooctanoyl-[acp] + CO2 + Acyl-carrier protein (R04957, EC 2.3.1.179). Catalysed by 3-oxoacyl-[acyl-carrier-protein] synthase II: fabF, BGLY_0678.
Step 10: 3-Oxooctanoyl-[acp] <=> (3R)-3-Hydroxyoctanoyl-[acyl-carrier protein]. (3R)-3-Hydroxyoctanoyl-[acyl-carrier protein] + NADP+ <=> 3-Oxooctanoyl-[acp] + NADPH + H+ (R04536, EC 1.1.1.100). Catalysed by 3-oxoacyl-[acyl-carrier protein] reductase: ytkK, BGLY_3116, BGLY_0612, yvaG, BGLY_1598, fabG2, fabG1.
Step 11: (3R)-3-Hydroxyoctanoyl-[acyl-carrier protein] <=> trans-Oct-2-enoyl-[acp]. (3R)-3-Hydroxyoctanoyl-[acyl-carrier protein] <=> trans-Oct-2-enoyl-[acp] + H2O (R04537, EC 4.2.1.59). Catalysed by 3-hydroxyacyl-[acyl-carrier-protein] dehydratase: BGLY_0505, fabZ.
Step 12: trans-Oct-2-enoyl-[acp] <=> Octanoyl-[acp]. Octanoyl-[acp] + NAD+ <=> trans-Oct-2-enoyl-[acp] + NADH + H+ (R04958, EC 1.3.1.9). Catalysed by enoyl-[acyl-carrier protein] reductase I: fabI. Alternatively: Octanoyl-[acp] + NADP+ <=> trans-Oct-2-enoyl-[acp] + NADPH + H+ (R04959, EC 1.3.1.10, 1.3.1.104). Catalysed by enoyl-[acyl-carrier protein] reductase I: fabI; enoyl-[acyl-carrier protein] reductase III: fabL.
Step 13: Octanoyl-[acp] + Malonyl-[acyl-carrier protein] => 3-Oxodecanoyl-[acp]. Octanoyl-[acp] + Malonyl-[acyl-carrier protein] <=> 3-Oxodecanoyl-[acp] + CO2 + Acyl-carrier protein (R04960, EC 2.3.1.179). Catalysed by 3-oxoacyl-[acyl-carrier-protein] synthase II: fabF, BGLY_0678.
Step 14: 3-Oxodecanoyl-[acp] <=> (3R)-3-Hydroxydecanoyl-[acyl-carrier protein]. (3R)-3-Hydroxydecanoyl-[acyl-carrier protein] + NADP+ <=> 3-Oxodecanoyl-[acp] + NADPH (R04534, EC 1.1.1.100). Catalysed by 3-oxoacyl-[acyl-carrier protein] reductase: ytkK, BGLY_3116, BGLY_0612, yvaG, BGLY_1598, fabG2, fabG1.
Step 15: (3R)-3-Hydroxydecanoyl-[acyl-carrier protein] <=> trans-Dec-2-enoyl-[acp]. (3R)-3-Hydroxydecanoyl-[acyl-carrier protein] <=> trans-Dec-2-enoyl-[acp] + H2O (R04535, EC 4.2.1.59). Catalysed by 3-hydroxyacyl-[acyl-carrier-protein] dehydratase: BGLY_0505, fabZ.
Step 16: trans-Dec-2-enoyl-[acp] <=> Decanoyl-[acp]. Decanoyl-[acp] + NAD+ <=> trans-Dec-2-enoyl-[acp] + NADH + H+ (R04961, EC 1.3.1.9). Catalysed by enoyl-[acyl-carrier protein] reductase I: fabI. Alternatively: Decanoyl-[acp] + NADP+ <=> trans-Dec-2-enoyl-[acp] + NADPH + H+ (R04962, EC 1.3.1.10, 1.3.1.104). Catalysed by enoyl-[acyl-carrier protein] reductase I: fabI; enoyl-[acyl-carrier protein] reductase III: fabL.
Step 17: Decanoyl-[acp] + Malonyl-[acyl-carrier protein] => 3-Oxododecanoyl-[acp]. Decanoyl-[acp] + Malonyl-[acyl-carrier protein] <=> 3-Oxododecanoyl-[acp] + CO2 + Acyl-carrier protein (R04963, EC 2.3.1.179). Catalysed by 3-oxoacyl-[acyl-carrier-protein] synthase II: fabF, BGLY_0678.
Step 18: 3-Oxododecanoyl-[acp] <=> (3R)-3-Hydroxydodecanoyl-[acyl-carrier protein]. (3R)-3-Hydroxydodecanoyl-[acyl-carrier protein] + NADP+ <=> 3-Oxododecanoyl-[acp] + NADPH + H+ (R04964, EC 1.1.1.100). Catalysed by 3-oxoacyl-[acyl-carrier protein] reductase: ytkK, BGLY_3116, BGLY_0612, yvaG, BGLY_1598, fabG2, fabG1.
Step 19: (3R)-3-Hydroxydodecanoyl-[acyl-carrier protein] <=> trans-Dodec-2-enoyl-[acp]. (3R)-3-Hydroxydodecanoyl-[acyl-carrier protein] <=> trans-Dodec-2-enoyl-[acp] + H2O (R04965, EC 4.2.1.59). Catalysed by 3-hydroxyacyl-[acyl-carrier-protein] dehydratase: BGLY_0505, fabZ.
Step 20: trans-Dodec-2-enoyl-[acp] <=> Dodecanoyl-[acyl-carrier protein]. Dodecanoyl-[acyl-carrier protein] + NAD+ <=> trans-Dodec-2-enoyl-[acp] + NADH + H+ (R04724, EC 1.3.1.9). Catalysed by enoyl-[acyl-carrier protein] reductase I: fabI. Alternatively: Dodecanoyl-[acyl-carrier protein] + NADP+ <=> trans-Dodec-2-enoyl-[acp] + NADPH + H+ (R04725, EC 1.3.1.10, 1.3.1.104). Catalysed by enoyl-[acyl-carrier protein] reductase I: fabI; enoyl-[acyl-carrier protein] reductase III: fabL.
Step 21: Dodecanoyl-[acyl-carrier protein] + Malonyl-[acyl-carrier protein] => 3-Oxotetradecanoyl-[acp]. Dodecanoyl-[acyl-carrier protein] + Malonyl-[acyl-carrier protein] <=> 3-Oxotetradecanoyl-[acp] + CO2 + Acyl-carrier protein (R04726, EC 2.3.1.179). Catalysed by 3-oxoacyl-[acyl-carrier-protein] synthase II: fabF, BGLY_0678.
Step 22: 3-Oxotetradecanoyl-[acp] <=> (3R)-3-Hydroxytetradecanoyl-[acyl-carrier protein]. (3R)-3-Hydroxytetradecanoyl-[acyl-carrier protein] + NADP+ <=> 3-Oxotetradecanoyl-[acp] + NADPH + H+ (R04566, EC 1.1.1.100). Catalysed by 3-oxoacyl-[acyl-carrier protein] reductase: ytkK, BGLY_3116, BGLY_0612, yvaG, BGLY_1598, fabG2, fabG1.
Step 23: (3R)-3-Hydroxytetradecanoyl-[acyl-carrier protein] <=> trans-Tetradec-2-enoyl-[acp]. (3R)-3-Hydroxytetradecanoyl-[acyl-carrier protein] <=> trans-Tetradec-2-enoyl-[acp] + H2O (R04568, EC 4.2.1.59). Catalysed by 3-hydroxyacyl-[acyl-carrier-protein] dehydratase: BGLY_0505, fabZ.
Step 24: trans-Tetradec-2-enoyl-[acp] <=> Tetradecanoyl-[acp]. Tetradecanoyl-[acp] + NAD+ <=> trans-Tetradec-2-enoyl-[acp] + NADH + H+ (R04966, EC 1.3.1.9). Catalysed by enoyl-[acyl-carrier protein] reductase I: fabI. Alternatively: Tetradecanoyl-[acp] + NADP+ <=> trans-Tetradec-2-enoyl-[acp] + NADPH + H+ (R04967, EC 1.3.1.10, 1.3.1.104). Catalysed by enoyl-[acyl-carrier protein] reductase I: fabI; enoyl-[acyl-carrier protein] reductase III: fabL.
Step 25: Tetradecanoyl-[acp] + Malonyl-[acyl-carrier protein] => 3-Oxohexadecanoyl-[acp]. Tetradecanoyl-[acp] + Malonyl-[acyl-carrier protein] <=> 3-Oxohexadecanoyl-[acp] + CO2 + Acyl-carrier protein (R04968, EC 2.3.1.179). Catalysed by 3-oxoacyl-[acyl-carrier-protein] synthase II: fabF, BGLY_0678.
Step 26: 3-Oxohexadecanoyl-[acp] <=> (3R)-3-Hydroxypalmitoyl-[acyl-carrier protein]. (3R)-3-Hydroxypalmitoyl-[acyl-carrier protein] + NADP+ <=> 3-Oxohexadecanoyl-[acp] + NADPH + H+ (R04543, EC 1.1.1.100). Catalysed by 3-oxoacyl-[acyl-carrier protein] reductase: ytkK, BGLY_3116, BGLY_0612, yvaG, BGLY_1598, fabG2, fabG1.
Step 27: (3R)-3-Hydroxypalmitoyl-[acyl-carrier protein] <=> trans-Hexadec-2-enoyl-[acp]. (3R)-3-Hydroxypalmitoyl-[acyl-carrier protein] <=> trans-Hexadec-2-enoyl-[acp] + H2O (R04544, EC 4.2.1.59). Catalysed by 3-hydroxyacyl-[acyl-carrier-protein] dehydratase: BGLY_0505, fabZ.
Step 28: trans-Hexadec-2-enoyl-[acp] <=> Hexadecanoyl-[acp]. Hexadecanoyl-[acp] + NAD+ <=> trans-Hexadec-2-enoyl-[acp] + NADH + H+ (R04969, EC 1.3.1.9). Catalysed by enoyl-[acyl-carrier protein] reductase I: fabI. Alternatively: Hexadecanoyl-[acp] + NADP+ <=> trans-Hexadec-2-enoyl-[acp] + NADPH + H+ (R04970, EC 1.3.1.10, 1.3.1.104). Catalysed by enoyl-[acyl-carrier protein] reductase I: fabI; enoyl-[acyl-carrier protein] reductase III: fabL.

## Fatty acid biosynthesis, initiation (module M00082, complete in this genome)
Step 1: Acetyl-CoA <=> Malonyl-CoA. ATP + Acetyl-CoA + HCO3- <=> ADP + Orthophosphate + Malonyl-CoA (R00742, EC 6.4.1.2). Catalysed by acetyl-CoA carboxylase, biotin carboxylase subunit: yngH (BGLY_2303), accC1 (BGLY_2882); acetyl-CoA carboxylase carboxyl transferase subunit alpha: accA (BGLY_3455); acetyl-CoA carboxylase carboxyl transferase subunit beta: accD (BGLY_3456); acetyl-CoA carboxylase biotin carboxyl carrier protein: BGLY_2304, accB (BGLY_2883).
Step 2: Malonyl-CoA => Malonyl-[acyl-carrier protein]. Malonyl-CoA + Acyl-carrier protein <=> CoA + Malonyl-[acyl-carrier protein] (R01626, EC 2.3.1.39). Catalysed by [acyl-carrier-protein] S-malonyltransferase: fabD (BGLY_1806).
Step 3: From the substrate of step 1: Acetyl-CoA => Acetyl-[acyl-carrier protein]. Reaction R01624. No gene is listed for this step.
Step 4: Acetyl-[acyl-carrier protein] + Malonyl-[acyl-carrier protein] => Acetoacetyl-[acp]. Reaction R04355 (fabF, BGLY_0678), as in step 1 of module M00083.
Alternative to steps 3-4: Acetyl-CoA + Malonyl-[acyl-carrier protein] => Acetoacetyl-[acp]. Acetyl-CoA + Malonyl-[acyl-carrier protein] <=> Acetoacetyl-[acp] + CoA + CO2 (R10707, EC 2.3.1.180). Catalysed by 3-oxoacyl-[acyl-carrier-protein] synthase III: fabH (BGLY_1248), fabHB (BGLY_1133).

## Further reactions
Hexadecanoic acid => Palmitoyl-CoA. ATP + Hexadecanoic acid + CoA <=> AMP + Palmitoyl-CoA + Diphosphate (R01280, EC 6.2.1.3). Catalysed by long-chain-fatty-acid---CoA ligase: lcfA (BGLY_3389), yhfL (BGLY_1140).
Acyl-[acyl-carrier protein] + Malonyl-[acyl-carrier protein] => 3-Oxoacyl-[acyl-carrier protein]. Acyl-[acyl-carrier protein] + Malonyl-[acyl-carrier protein] <=> 3-Oxoacyl-[acyl-carrier protein] + CO2 + Acyl-carrier protein (R02768, EC 2.3.1.179). Catalysed by 3-oxoacyl-[acyl-carrier-protein] synthase II: fabF, BGLY_0678.
3-Oxoacyl-[acyl-carrier protein] <=> (3R)-3-Hydroxyacyl-[acyl-carrier protein]. (3R)-3-Hydroxyacyl-[acyl-carrier protein] + NADP+ <=> 3-Oxoacyl-[acyl-carrier protein] + NADPH + H+ (R02767, EC 1.1.1.100). Catalysed by 3-oxoacyl-[acyl-carrier protein] reductase: ytkK, BGLY_3116, BGLY_0612, yvaG, BGLY_1598, fabG2, fabG1.
(3R)-3-Hydroxyacyl-[acyl-carrier protein] <=> trans-2,3-Dehydroacyl-[acyl-carrier protein]. (3R)-3-Hydroxyacyl-[acyl-carrier protein] <=> trans-2,3-Dehydroacyl-[acyl-carrier protein] + H2O (R10208, EC 4.2.1.59). Catalysed by 3-hydroxyacyl-[acyl-carrier-protein] dehydratase: BGLY_0505, fabZ.
trans-2,3-Dehydroacyl-[acyl-carrier protein] <=> Acyl-[acyl-carrier protein]. Acyl-[acyl-carrier protein] + NAD+ <=> trans-2,3-Dehydroacyl-[acyl-carrier protein] + NADH + H+ (R01403, EC 1.3.1.9). Catalysed by enoyl-[acyl-carrier protein] reductase I: fabI.
trans-2,3-Dehydroacyl-[acyl-carrier protein] <=> Acyl-[acyl-carrier protein]. Acyl-[acyl-carrier protein] + NADP+ <=> trans-2,3-Dehydroacyl-[acyl-carrier protein] + NADPH + H+ (R01404, EC 1.3.1.10, 1.3.1.104). Catalysed by enoyl-[acyl-carrier protein] reductase I: fabI; enoyl-[acyl-carrier protein] reductase III: fabL.
Hexadecanoyl-[acp] + Malonyl-[acyl-carrier protein] => 3-Oxostearoyl-[acp]. Hexadecanoyl-[acp] + Malonyl-[acyl-carrier protein] <=> 3-Oxostearoyl-[acp] + Acyl-carrier protein + CO2 (R07762, EC 2.3.1.179). Catalysed by 3-oxoacyl-[acyl-carrier-protein] synthase II: fabF, BGLY_0678.
3-Oxostearoyl-[acp] <=> (3R)-3-Hydroxyoctadecanoyl-[acyl-carrier protein]. 3-Oxostearoyl-[acp] + NADPH + H+ <=> (3R)-3-Hydroxyoctadecanoyl-[acyl-carrier protein] + NADP+ (R07763, EC 1.1.1.100). Catalysed by 3-oxoacyl-[acyl-carrier protein] reductase: ytkK, BGLY_3116, BGLY_0612, yvaG, BGLY_1598, fabG2, fabG1.
(3R)-3-Hydroxyoctadecanoyl-[acyl-carrier protein] <=> (2E)-Octadecenoyl-[acp]. (3R)-3-Hydroxyoctadecanoyl-[acyl-carrier protein] <=> (2E)-Octadecenoyl-[acp] + H2O (R07764, EC 2.3.1.-, 4.2.1.-). Catalysed by 3-hydroxyacyl-[acyl-carrier-protein] dehydratase: BGLY_0505, fabZ.
(2E)-Octadecenoyl-[acp] <=> Octadecanoyl-[acyl-carrier protein]. (2E)-Octadecenoyl-[acp] + NADH + H+ <=> Octadecanoyl-[acyl-carrier protein] + NAD+ (R07765, EC 1.3.1.9). Catalysed by enoyl-[acyl-carrier protein] reductase I: fabI.
Long-chain fatty acid => Long-chain acyl-CoA. ATP + Long-chain fatty acid + CoA <=> AMP + Diphosphate + Long-chain acyl-CoA (R00390, EC 6.2.1.3). Catalysed by long-chain-fatty-acid---CoA ligase: lcfA, yhfL.

## Compounds on the reference map, across all species
Acetyl-CoA; Malonyl-CoA; Palmitoyl-CoA; Acyl-[acyl-carrier protein]; Acyl-carrier protein; Hexadecanoic acid; Malonate; Long-chain fatty acid; 3-Oxoacyl-[acyl-carrier protein]; trans-2,3-Dehydroacyl-[acyl-carrier protein]; (9Z)-Octadecenoic acid; Oleoyl-[acyl-carrier protein]; Malonyl-[acyl-carrier protein]; (3R)-3-Hydroxyacyl-[acyl-carrier protein]; Octadecanoic acid; Decanoic acid; Dodecanoic acid; Long-chain acyl-CoA; Acetyl-[acyl-carrier protein]; Octadecanoyl-[acyl-carrier protein]; cis-Dec-3-enoyl-[acp]; But-2-enoyl-[acyl-carrier protein]; (3R)-3-Hydroxybutanoyl-[acyl-carrier protein]; (3R)-3-Hydroxydecanoyl-[acyl-carrier protein]; (3R)-3-Hydroxyoctanoyl-[acyl-carrier protein]; (3R)-3-Hydroxypalmitoyl-[acyl-carrier protein]; (3R)-3-Hydroxytetradecanoyl-[acyl-carrier protein]; Dodecanoyl-[acyl-carrier protein]; Acetoacetyl-[acp]; Butyryl-[acp]; 3-Oxohexanoyl-[acp]; (3R)-3-Hydroxyhexanoyl-[acyl-carrier protein]; trans-Hex-2-enoyl-[acp]; Hexanoyl-[acp]; 3-Oxooctanoyl-[acp]; trans-Oct-2-enoyl-[acp]; Octanoyl-[acp]; 3-Oxodecanoyl-[acp]; trans-Dec-2-enoyl-[acp]; Decanoyl-[acp]; 3-Oxododecanoyl-[acp]; (3R)-3-Hydroxydodecanoyl-[acyl-carrier protein]; trans-Dodec-2-enoyl-[acp]; 3-Oxotetradecanoyl-[acp]; trans-Tetradec-2-enoyl-[acp]; Tetradecanoyl-[acp]; 3-Oxohexadecanoyl-[acp]; trans-Hexadec-2-enoyl-[acp]; Hexadecanoyl-[acp]; Octanoic acid; Tetradecanoic acid; (9Z)-Hexadecenoic acid; 3-Oxostearoyl-[acp]; (3R)-3-Hydroxyoctadecanoyl-[acyl-carrier protein]; (2E)-Octadecenoyl-[acp]; Hexadecenoyl-[acyl-carrier protein]; Long-chain acyl-[acyl-carrier protein]; n-7 Unsaturated acyl-[acyl-carrier protein]

## Modules complete in this genome
beta-Oxidation, acyl-CoA synthesis (M00086)
Fatty acid biosynthesis, initiation (M00082)
Fatty acid biosynthesis, elongation (M00083)

## Related pathways
Citrate cycle (TCA cycle); Fatty acid degradation; beta-Alanine metabolism; Glycerolipid metabolism; Glycerophospholipid metabolism; Pyruvate metabolism; Lipoic acid metabolism
